Taurine biosynthesis in Trichoplusia ni

Class: Organosulfur biosynthesis. Proteins placed by automatic annotation (unreviewed entries).

Sub-pathway: hypotaurine from L-cysteine
Step 1 of 2: cysteine dioxygenase (EC 1.13.11.20). Genes: LOC113500011 (A0A7E5W766)
  L-cysteine + O2 = 3-sulfino-L-alanine + H(+) [RHEA:20441]
